A KEGG organism pathway
Organism: Lactobacillus jensenii (Prokaryotes > Bacteria > Bacilli > Lactobacillus)
Projected from a reference pathway through KEGG orthologs, so not all of it need apply to this organism.

[Reactions]
* Phosphatidate => CDP-diacylglycerol. CTP + Phosphatidate <=> Diphosphate + CDP-diacylglycerol (R01799, EC 2.7.7.41). Catalysed by phosphatidate cytidylyltransferase: BUE77_03885.
* 1,2-Diacyl-sn-glycerol => Phosphatidate. ATP + 1,2-Diacyl-sn-glycerol <=> ADP + Phosphatidate (R02240, EC 2.7.1.107). Catalysed by diacylglycerol kinase (ATP): BUE77_07195.
* sn-Glycerol 3-phosphate <=> Glycerone phosphate. sn-Glycerol 3-phosphate + NAD+ <=> Glycerone phosphate + NADH + H+ (R00842, EC 1.1.1.94). Catalysed by glycerol-3-phosphate dehydrogenase (NAD(P)+): BUE77_03215.
* 1-Acyl-sn-glycerol 3-phosphate => Phosphatidate. Phosphatidate + CoA <=> 1-Acyl-sn-glycerol 3-phosphate + Acyl-CoA (R02241, EC 2.3.1.51). Catalysed by 1-acyl-sn-glycerol-3-phosphate acyltransferase: BUE77_03850.
* sn-Glycerol 3-phosphate <=> Glycerone phosphate. sn-Glycerol 3-phosphate + NADP+ <=> Glycerone phosphate + NADPH + H+ (R00844, EC 1.1.1.94). Catalysed by glycerol-3-phosphate dehydrogenase (NAD(P)+): BUE77_03215.
* sn-Glycerol 3-phosphate => CDP-glycerol. CTP + sn-Glycerol 3-phosphate <=> Diphosphate + CDP-glycerol (R00856, EC 2.7.7.39). Catalysed by glycerol-3-phosphate cytidylyltransferase: BUE77_07310.
* sn-Glycerol 3-phosphate => 1-Acyl-sn-glycerol 3-phosphate. Acyl phosphate + sn-Glycerol 3-phosphate <=> 1-Acyl-sn-glycerol 3-phosphate + Orthophosphate (R12241, EC 2.3.1.275). Catalysed by acyl phosphate:glycerol-3-phosphate acyltransferase: BUE77_04640, BUE77_01380.
* CDP-diacylglycerol => Phosphatidylglycerophosphate. CDP-diacylglycerol + sn-Glycerol 3-phosphate <=> CMP + Phosphatidylglycerophosphate (R01801, EC 2.7.8.5). Catalysed by CDP-diacylglycerol---glycerol-3-phosphate 3-phosphatidyltransferase: BUE77_03150.
* Phosphatidylglycerol => Cardiolipin. 2 Phosphatidylglycerol <=> Cardiolipin + Glycerol (R07390, EC 2.7.8.-). Catalysed by cardiolipin synthase A/B: BUE77_08065.

Name of this pathway: Glycerophospholipid metabolism - Lactobacillus jensenii
KEGG pathway lje00564
Class: Metabolism > Lipid metabolism
